Organism: Actinomyces howellii. Proteins placed by automatic annotation (unreviewed entries).

Sub-pathway: L-serine from 3-phospho-D-glycerate
Step 2 of 3: phosphoserine transaminase (EC 2.6.1.52). Genes: serC (NCTC11636_01730, A0A3S4RBE2)
  O-phospho-L-serine + 2-oxoglutarate = 3-phosphooxypyruvate + L-glutamate [RHEA:14329]
  4-(phosphooxy)-L-threonine + 2-oxoglutarate = (R)-3-hydroxy-2-oxo-4-phosphooxybutanoate + L-glutamate [RHEA:16573]
Step 3 of 3: phosphoserine phosphatase (EC 3.1.3.3). Genes: serB (NCTC11636_00565, A0A448HEQ9)
  O-phospho-D-serine + H2O = D-serine + phosphate [RHEA:24873]
  O-phospho-L-serine + H2O = L-serine + phosphate [RHEA:21208]

Pathway: L-serine biosynthesis (amino-acid biosynthesis) in Actinomyces howellii.
